Tetrahydrofolate interconversion in Kytococcus aerolatus

Class: One-carbon metabolism. Proteins placed by automatic annotation (unreviewed entries).

Member: glycine hydroxymethyltransferase (EC 2.1.2.1). Genes: glyA (SAMN05445756_0508, A0A212T683)
  (6R)-5,10-methylene-5,6,7,8-tetrahydrofolate + glycine + H2O = (6S)-5,6,7,8-tetrahydrofolate + L-serine [RHEA:15481]
Member: formate--tetrahydrofolate ligase (EC 6.3.4.3). Genes: fhs (SAMN05445756_0062, A0A212T0M0)
  (6S)-5,6,7,8-tetrahydrofolate + formate + ATP = (6R)-10-formyltetrahydrofolate + ADP + phosphate [RHEA:20221]
Member: methylenetetrahydrofolate dehydrogenase (NADP(+)) (EC 1.5.1.5); methenyltetrahydrofolate cyclohydrolase (EC 3.5.4.9). Genes: folD (SAMN05445756_1439, A0A212TZB8)
  (6R)-5,10-methylene-5,6,7,8-tetrahydrofolate + NADP(+) = (6R)-5,10-methenyltetrahydrofolate + NADPH [RHEA:22812]
  (6R)-5,10-methenyltetrahydrofolate + H2O = (6R)-10-formyltetrahydrofolate + H(+) [RHEA:23700]
